# Plxnd1
Organism: Rattus norvegicus (translated from human by orthology)
Identifier: D4AA77

Regulation collected from pathway and interaction resources:
1. A6K5F8 activates Plxnd1 [CellChatDB, CellPhoneDB, CellTalkDB, EMBRACE, Fantom5, HPMR, ICELLNET, Lit-BM-17, Ramilowski2015, SPIKE, STRING, Wang, connectomeDB2020, iTALK; PMID 15550623, 22325954, 19887479, 26633812, 20664171, 21724832, 17318185]
2. A6J676 acts on Plxnd1 [CellPhoneDB, CellTalkDB, EMBRACE, Fantom5, HPRD, ICELLNET, Lit-BM-17, Ramilowski2015, SPIKE, STRING, UniProt, connectomeDB2020, iTALK; PMID 17318185, 22325954, 26633812, 11245885]
3. Sema3c acts on Plxnd1 [CellChatDB, CellTalkDB, Cellinker, EMBRACE, Fantom5, Ramilowski2015, STRING, connectomeDB2020, iTALK; PMID 27439112, 27533782, 15239958]
4. Cd14 (Monocyte differentiation antigen CD14) acts on Plxnd1 [Cellinker; PMID 32589946]
5. Sema3d acts on Plxnd1 [CellTalkDB; PMID 31163177]
6. A0A0G2JSI8 regulates transcription of Plxnd1 [HTRIdb; PMID 20610535]